Glycine biosynthesis in Crenothrix polyspora

Class: Amino-acid biosynthesis. Proteins placed by automatic annotation (unreviewed entries).

Sub-pathway: glycine from L-serine
Step 1 of 1: glycine hydroxymethyltransferase (EC 2.1.2.1). Genes: glyA (CRENPOLYSF2_2760002, A0A1R4H8D9), glyA (CRENPOLYSF1_300018, A0A1R4H9J6)
  (6R)-5,10-methylene-5,6,7,8-tetrahydrofolate + glycine + H2O = (6S)-5,6,7,8-tetrahydrofolate + L-serine [RHEA:15481]
